Pathway: Biotin metabolism - Stackebrandtia nassauensis
KEGG pathway sna00780
Organism: Stackebrandtia nassauensis (Prokaryotes > Bacteria > Actinomycetota > Stackebrandtia)
The steps and any description are KEGG's general ones. This genome's genes are matched to them by orthology.
Class: Metabolism > Metabolism of cofactors and vitamins

Biotin (vitamin H or vitamin B7) is the essential cofactor of biotin-dependent carboxylases, such as pyruvate carboxylase and acetyl-CoA carboxylase. Mammals cannot synthesize biotin, while in bacteria, fungi, and plants it is synthesized from pimelate thioester through different pathways. In E. coli and many organisms, pimelate thioester is derived from malonyl-ACP. The pathway starts with the methylation to malonyl-ACP methyl ester, followed by the fatty acid chain elongation cycle to form pimeloyl-ACP methyl ester, which is then demethylated to form pimeloyl-ACP. Pimeloyl-ACP is converted to biotin through the final four steps in the biotin bicyclic ring assembly, which are conserved among biotin-producing organisms. In B. subtilis, biotin is derived from pimeloyl-ACP formed by oxidative cleavage of long-chain acyl-ACPs. Some bacteria synthesize biotin from pimeloyl-CoA derived from pimelate. Biotin is covalently attached to biotin-dependent carboxylase by biotin protein ligase, also known as holocarboxylase synthase in mammals, to form an active holocarboxylase. After degradation of the biotinylated carboxylase into biocytin, it is further degraded by biotinidase to release free biotin, which is recycled in holocarboxylase synthesis. Biotin is catabolized by beta-oxidation of the valeric acid side chain or oxidation of sulfur in the heterocyclic ring.

Biotin biosynthesis, pimeloyl-ACP/CoA => biotin (module M00123, complete in this genome)
1. Pimeloyl-[acyl-carrier protein] => 8-Amino-7-oxononanoate. Pimeloyl-[acyl-carrier protein] + L-Alanine <=> 8-Amino-7-oxononanoate + Acyl-carrier protein + CO2 (R10124, EC 2.3.1.47). Catalysed by 8-amino-7-oxononanoate synthase: Snas_0471.
2. New starting compound: Pimeloyl-CoA => 8-Amino-7-oxononanoate. Pimeloyl-CoA + L-Alanine <=> 8-Amino-7-oxononanoate + CoA + CO2 (R03210, EC 2.3.1.47). Catalysed by 8-amino-7-oxononanoate synthase: Snas_0471.
3. 8-Amino-7-oxononanoate => 7,8-Diaminononanoate. S-Adenosyl-L-methionine + 8-Amino-7-oxononanoate <=> S-Adenosyl-4-methylthio-2-oxobutanoate + 7,8-Diaminononanoate (R03231, EC 2.6.1.62). Catalysed by adenosylmethionine---8-amino-7-oxononanoate aminotransferase: Snas_0470.
4. 7,8-Diaminononanoate => Dethiobiotin. ATP + 7,8-Diaminononanoate + CO2 <=> ADP + Orthophosphate + Dethiobiotin (R03182, EC 6.3.3.3). Catalysed by dethiobiotin synthetase: Snas_0472.
5. Dethiobiotin => Biotin. Dethiobiotin + Sulfur donor + 2 S-Adenosyl-L-methionine + 2 e- + 2 H+ <=> Biotin + 2 L-Methionine + 2 5'-Deoxyadenosine (R01078, EC 2.8.1.6). Catalysed by biotin synthase: Snas_0469.

Further reactions
  Malonyl-[acp] methyl ester => 3-Ketoglutaryl-[acp] methyl ester. Malonyl-[acp] methyl ester + Malonyl-[acyl-carrier protein] <=> 3-Ketoglutaryl-[acp] methyl ester + CO2 + Acyl-carrier protein (R10115, EC 2.3.1.179). Catalysed by 3-oxoacyl-[acyl-carrier-protein] synthase II: Snas_4811.
  3-Ketoglutaryl-[acp] methyl ester => 3-Hydroxyglutaryl-[acp] methyl ester. 3-Ketoglutaryl-[acp] methyl ester + NADPH + H+ <=> 3-Hydroxyglutaryl-[acp] methyl ester + NADP+ (R10116, EC 1.1.1.100). Catalysed by 3-oxoacyl-[acyl-carrier protein] reductase: Snas_4263, Snas_2912, Snas_3018, Snas_3305, Snas_5541, Snas_0298, Snas_4708, Snas_2875, Snas_2884.
  Glutaryl-[acp] methyl ester => 3-Ketopimeloyl-[acp] methyl ester. Glutaryl-[acp] methyl ester + Malonyl-[acyl-carrier protein] <=> 3-Ketopimeloyl-[acp] methyl ester + CO2 + Acyl-carrier protein (R10119, EC 2.3.1.179). Catalysed by 3-oxoacyl-[acyl-carrier-protein] synthase II: Snas_4811.
  3-Ketopimeloyl-[acp] methyl ester => 3-Hydroxypimeloyl-[acp] methyl ester. 3-Ketopimeloyl-[acp] methyl ester + NADPH + H+ <=> 3-Hydroxypimeloyl-[acp] methyl ester + NADP+ (R10120, EC 1.1.1.100). Catalysed by 3-oxoacyl-[acyl-carrier protein] reductase: Snas_4263, Snas_2912, Snas_3018, Snas_3305, Snas_5541, Snas_0298, Snas_4708, Snas_2875, Snas_2884.
  8-Amino-7-(carboxyamino)nonanoate => Dethiobiotin. 8-Amino-7-(carboxyamino)nonanoate + ATP <=> Dethiobiotin + ADP + Orthophosphate (R12934, EC 6.3.3.3). Catalysed by dethiobiotin synthetase: Snas_0472.
  Biotin => Biotinyl-5'-AMP. ATP + Biotin <=> Diphosphate + Biotinyl-5'-AMP (R01074, EC 6.3.4.15). Catalysed by BirA family transcriptional regulator, biotin operon repressor / biotin---[acetyl-CoA-carboxylase] ligase: Snas_0793.
  Biotinyl-5'-AMP => Holo-[carboxylase]. Biotinyl-5'-AMP + Apo-[carboxylase] <=> AMP + Holo-[carboxylase] (R05145, EC 6.3.4.15). Catalysed by BirA family transcriptional regulator, biotin operon repressor / biotin---[acetyl-CoA-carboxylase] ligase: Snas_0793.
  Biotin sulfoxide => Biotin. Biotin sulfoxide + NADPH + H+ <=> Biotin + NADP+ + H2O (R10127, EC 1.-.-.-). Catalysed by biotin/methionine sulfoxide reductase: Snas_1942.

Modules complete in this genome
  Biotin biosynthesis, pimeloyl-ACP/CoA => biotin (M00123)
